A KEGG organism pathway
Organism: Acidiferrobacter thiooxydans (Prokaryotes > Bacteria > other Gammaproteobacteria > Acidiferrobacter)
Derived from the reference map by orthology, which does not show that the pathway is active here.
Only part of this genome's gene assignments is listed here.

Genes
  rnc (A9R16_006620): ribonuclease III [K03685; EC 3.1.26.3]
  A9R16_006105: hypothetical protein [K07178; EC 2.7.11.1]
  orn (A9R16_005895): oligoribonuclease [K13288; EC 3.1.-.-]

Name of this pathway: Ribosome biogenesis in eukaryotes - Acidiferrobacter thiooxydans
KEGG pathway aty03008
Class: Genetic Information Processing > Translation

Ribosomes are the cellular factories responsible for making proteins. In eukaryotes, ribosome biogenesis involves the production and correct assembly of four rRNAs and about 80 ribosomal proteins. It requires hundreds of factors not present in the mature particle. In the absence of these proteins, ribosome biogenesis is stalled and cell growth is terminated even under optimal growth conditions. The primary pre-rRNA transcript is assembled into the 90S pre-ribosome, which contains both 40S and 60S assembly factors. Within this complex, the pre-rRNA is cleaved. pre-60S ribosomes are subjected to several sequential processing steps in the nucleoplasm involving numerous assembly intermediates before it is exported to the cytoplasm and matured into the 60S ribosomal subunit. The pre-40S ribosome is matured to the small ribosomal subunit in the cytoplasm by cleavage.
